Pathway: Cell cycle - Caulobacter - Octadecabacter sp. SW4
KEGG pathway oct04112
Organism: Octadecabacter sp. SW4 (Prokaryotes > Bacteria > Alphaproteobacteria > Octadecabacter)
The steps and any description are KEGG's general ones. This genome's genes are matched to them by orthology.
Class: Cellular Processes > Cell growth and death

Cell cycle progression of Caulobacter crescentus is implemented by an elaborate transcriptional regulatory network. During the life cycle, Caulobacter divides asymmetrically producing two distinct cell types with specialized development programs. The sessile stalked cell immediately initiates a new round of division cycle, whereas the motile swarmer cell remains in the G1 phase for a defined interval before differentiating into the stalked cell and entering into the S phase. The division process is centered around three master regulator proteins, DnaA, GcrA, and CtrA. DnaA and GcrA together drive the synthesis of proteins needed to complete DNA replication. CtrA controls the transcription of a diverse group of genes, which are required for essential morphological, metabolic, and cell cycle events.

[Interactions and regulation (reference wiring, genes placed by orthology)]
dnaA induces expression of FTO60_09680 [dnaB].
FTO60_08040 [cckA] activates FTO60_07925 [chpT] by phosphorylation.
FTO60_07925 [chpT] activates FTO60_07325 [ctrA] by phosphorylation.
FTO60_07325 [ctrA] induces expression of FTO60_05360 [ftsQ], ftsZ, ftsA, ftsW, murG, FTO60_15435 [ccrM] and FTO60_11410 [pleD].
FTO60_08875 [lon] inhibits FTO60_15435 [ccrM].
The complex of FTO60_05665 [clpP] + clpX inhibits FTO60_07325 [ctrA].

[Genes]
FTO60_08875: endopeptidase La [K01338; EC 3.4.21.53]
FTO60_05665: ATP-dependent Clp protease proteolytic subunit [K01358; EC 3.4.21.92]
dnaA (FTO60_00005): chromosomal replication initiator protein DnaA [K02313]
FTO60_09680: replicative DNA helicase [K02314; EC 5.6.2.3]
FTO60_11410: diguanylate cyclase [K02488; EC 2.7.7.65]
murG (FTO60_05320): undecaprenyldiphospho-muramoylpentapeptide beta-N-acetylglucosaminyltransferase [K02563; EC 2.4.1.227]
ftsZ (FTO60_05370): cell division protein FtsZ [K03531]
clpX (FTO60_05670): ATP-dependent Clp protease ATP-binding subunit ClpX [K03544]
ftsW (FTO60_05315): putative lipid II flippase FtsW [K03588; EC 2.4.99.28]
FTO60_05360: cell division protein FtsQ [K03589]
ftsA (FTO60_05365): cell division protein FtsA [K03590]
rseP (FTO60_07235): RIP metalloprotease RseP [K11749; EC 3.4.24.-]
FTO60_15435: site-specific DNA-methyltransferase [K13581; EC 2.1.1.72]
FTO60_07325: response regulator transcription factor [K13584]
FTO60_08040: response regulator [K13587; EC 2.7.13.3]
FTO60_07925: histidine phosphotransferase [K13588]
